Organism: Mycoplasmopsis columboralis. Proteins placed by automatic annotation (unreviewed entries).

Sub-pathway: D-fructose 6-phosphate from N-acetylneuraminate
Step 5 of 5: glucosamine-6-phosphate deaminase (EC 3.5.99.6). Genes: nagB (NCTC10179_00093, A0A449B5Q6)
  alpha-D-glucosamine 6-phosphate + H2O = beta-D-fructose 6-phosphate + NH4(+) [RHEA:12172]

Pathway: N-acetylneuraminate degradation (amino-sugar metabolism) in Mycoplasmopsis columboralis.
